# Quorum sensing - Parabacteroides sp. CT06
KEGG pathway parc02024
Organism: Parabacteroides sp. CT06 (Prokaryotes > Bacteria > Bacteroidota > Parabacteroides)
Projected from a reference pathway through KEGG orthologs, so not all of it need apply to this organism.
Class: Cellular Processes > Cellular community - prokaryotes

Quorum sensing (QS) is a regulatory system that allows bacteria to share information about cell density and adjust gene expression accordingly. All QS bacteria produce and release chemical signal molecules called autoinducers (AIs) that increase in concentration as a function of cell density. The most commonly studied AIs belong to one of the following three categories: acylated homoserine lactones, also referred to as AI-1, used by Gram-negative bacteria; peptide signals, used by Gram-positive bacteria; and AI-2, used by both Gram-negative and Gram-positive bacteria. QS can be divided into at least 4 steps: production of AIs by the bacterial cell; release of AIs, either actively or passively, into the surrounding environment; recognition of AIs by specific receptors; and leading to changes in gene regulation once they exceed a threshold concentration. The processes controlled by QS include virulence, competence, conjugation, antibiotic production, motility, sporulation, and biofilm formation.

## Genes
* CI960_06895: anthranilate synthase component I [K01657; EC 4.1.3.27]
* CI960_06890: aminodeoxychorismate/anthranilate synthase component II [K01658; EC 4.1.3.27]
* CI960_08020: glutamate decarboxylase [K01580; EC 4.1.1.15]
* CI960_08305: amino acid permease [K20265]
* CI960_07105: 3-hydroxy-5-phosphonooxypentane-2,4-dione thiolase [K08321; EC 2.3.1.245]
* CI960_07015: long-chain fatty acid--CoA ligase [K01897; EC 6.2.1.3]
* CI960_20005: long-chain fatty acid--CoA ligase [K01897; EC 6.2.1.3]
* CI960_03355: long-chain fatty acid--CoA ligase [K01897; EC 6.2.1.3]
* CI960_12365: long-chain fatty acid--CoA ligase [K01897; EC 6.2.1.3]
* CI960_01310: o-succinylbenzoate--CoA ligase [K01897; EC 6.2.1.3]
* CI960_03410: beta-mannosidase [K01218; EC 3.2.1.78]
* ribD (CI960_01630): bifunctional diaminohydroxyphosphoribosylaminopyrimidine deaminase/5-amino-6-(5-phosphoribosylamino)uracil reductase [K11752; EC 3.5.4.26, 1.1.1.193]
* CI960_11705: hypothetical protein [K18139]
* CI960_04795: hypothetical protein [K18139]
* CI960_08570: multidrug transporter [K18139]
* CI960_13125: TolC family protein [K18139]
* CI960_21000: hemolysin [K11031]
* CI960_21005: hemolysin [K11031]
* CI960_12405: membrane protein insertase YidC [K03217]
* CI960_00235: peptidase S8 [K14645; EC 3.4.21.-]
* CI960_01155: protein translocase subunit SecDF [K12257]
* secE (CI960_17535): preprotein translocase subunit SecE [K03073]
* CI960_04095: preprotein translocase subunit SecG [K03075]
* CI960_18005: preprotein translocase subunit SecY [K03076]
* yajC (CI960_14395): preprotein translocase subunit YajC [K03210]
* secA (CI960_12585): protein translocase subunit SecA [K03070; EC 7.4.2.8]
* CI960_08410: signal recognition particle-docking protein FtsY [K03110]
* CI960_04500: signal recognition particle protein [K03106; EC 3.6.5.4]

## Compounds on the reference map, across all species
Oxygen; Orthophosphate; Sulfate; Succinate semialdehyde; 4-Aminobutanoate; L-Noradrenaline; L-Adrenaline; L-Fucose; N-Butyryl-L-homoserine lactone; N-(3-Oxooctanoyl)homoserine lactone; N-Heptanoylhomoserine lactone; N-(3-Hydroxy-7-cis-tetradecenoyl)homoserine lactone; 2-Heptyl-3-hydroxy-quinolone; AI-2; 3',5'-Cyclic diGMP; CAI-1; N-Acyl-L-homoserine lactone; cis-11-Methyl-2-dodecenoic acid; 2-Heptyl-4(1H)-quinolone; N-(4-Coumaroyl)-L-homoserine lactone; (4S)-4-Hydroxy-5-phosphooxypentane-2,3-dione; N-(3-Hydroxybutanoyl)-L-homoserine lactone; N-Hexanoyl-L-homoserine lactone; N-(3-Oxohexanoyl)-L-homoserine lactone; N-Octanoyl-L-homoserine lactone; N-3-Hydroxyoctanoyl-L-homoserine lactone; N-3-Oxo-dodecanoyl-L-homoserine lactone; cis-2-Dodecenoic acid; AIP-1; CSP; CSP; Blp; SHP2; SHP3; cCF10; iCF10; cAD1; iAD1; ComX pheromone; PhrA pentapeptide; PhrC pentapeptide; PhrE pentapeptide; PhrF pentapeptide; PhrG pentapeptide; PhrH pentapeptide; PhrK pentapeptide; NprX peptide; PapR peptide; AIP-2; AIP-3; AIP-4; AgrD peptide; AgrD1 peptide; GBAP; R-THMF

## Related pathways
* Flagellar assembly
